Pyridoxine 5'-phosphate biosynthesis in Sphingorhabdus lacus

Class: Cofactor biosynthesis. Proteins placed by automatic annotation (unreviewed entries).

Sub-pathway: pyridoxine 5'-phosphate from D-erythrose 4-phosphate
Step 4 of 5: 4-hydroxythreonine-4-phosphate dehydrogenase (EC 1.1.1.262). Genes: pdxA (EUU25_05835, A0A6I6L2Z3)
  4-(phosphooxy)-L-threonine + NAD(+) = 3-amino-2-oxopropyl phosphate + CO2 + NADH [RHEA:32275]
Step 5 of 5: pyridoxine 5'-phosphate synthase (EC 2.6.99.2). Genes: pdxJ (EUU25_13170, A0A6I6L9H8)
  3-amino-2-oxopropyl phosphate + 1-deoxy-D-xylulose 5-phosphate = pyridoxine 5'-phosphate + phosphate + 2 H2O + H(+) [RHEA:15265]
